Organism: Triticum dicoccoides
Source: MapMan bin assignment (PLAZA 5.0)

Plastidial protease (3):
- TRIDC3AG006410
- TRIDC5AG062020
- TRIDC3BG008660

Plastidial inner envelope protease (2):
TRIDC2AG015320 TRIDC2BG018400

Carboxy-terminal processing peptidase (5):
- TRIDC3BG040520
- LOC119329765 (carboxyl-terminal-processing peptidase 3, chloroplastic-like)
- TRIDC5AG052110
- TRIDC5BG056460
- LOC119337301 (carboxyl-terminal-processing peptidase 3, chloroplastic-like)

Plastidic signal peptidase (8):
TRIDC7AG074240, TRIDC5BG062610, TRIDC7BG061110, TRIDC5BG039300, TRIDC7AG067250, TRIDC5AG058440, LOC119340675, TRIDC5AG037260

Stromal processing peptidase (2):
- TRIDC7AG054810
- TRIDC7BG047540

MapMan bin: Protein modification > targeting peptide maturation > plastid
Identifier: 18.11.3
Parent bin: Protein modification > targeting peptide maturation
Child terms with annotated genes: Protein modification > targeting peptide maturation > plastid > plastidial protease (EGY) (3); Protein modification > targeting peptide maturation > plastid > plastidial inner envelope protease (AraSP) (2); Protein modification > targeting peptide maturation > plastid > carboxy-terminal processing peptidase (CtpA) (5); Protein modification > targeting peptide maturation > plastid > plastidic signal peptidase (PLSP/TPP) (8); Protein modification > targeting peptide maturation > plastid > stromal processing peptidase (SPP) (2)
